One subsystem of EMBL GEMs Paraliobacillus ryukyuensis Marseille P3391, a genome-scale metabolic model of Paraliobacillus ryukyuensis Marseille P3391: 7 reactions and 8 genes.
The model file names no subsystems; reactions are grouped by the subsystem or pathway that their identifiers have in BiGG, VMH, KEGG or MetaCyc, so a group may be only a fragment of its pathway.

- CoA + S Succinyldihydrolipoamide → Succinyl-CoA + Dihydrolipoamide in the cytosol. Oxoglutarate dehydrogenase (dihydrolipoamide S-succinyltransferase) (EC 2.3.1.61), no gene assigned.
- Acetyl-CoA + H2O + Oxaloacetate → Citrate + CoA + H+ in the cytosol. Citrate synthase (EC 2.3.3.3), encoded by WP_079708281.1.
- Citrate ⇌ Isocitrate in the cytosol. Aconitase (EC 4.2.1.3), encoded by WP_079709547.1.
- Isocitrate + NADP+ ⇌ 2-Oxoglutarate + CO2 + NADPH in the cytosol. Isocitrate dehydrogenase (NADP) (EC 1.1.1.42), encoded by WP_079708282.1.
- 2-Oxoglutarate + CoA + NAD+ → CO2 + NADH + Succinyl-CoA in the cytosol. 2-Oxogluterate dehydrogenase (EC 2.3.1.61), encoded by WP_079709055.1 and WP_079709056.1 and WP_079709323.1.
- 2-Oxoglutarate + H+ → CO2 + Succinic semialdehyde in the cytosol. 2 oxoglutarate decarboxylase (EC 4.1.1.71), encoded by WP_079710957.1.
- Fumarate + H2O ⇌ L-Malate in the cytosol. Fumarase (EC 4.2.1.2), encoded by WP_079709089.1.

Subsystem: Citric Acid Cycle